Organism: Cercospora berteroae. Proteins placed by automatic annotation (unreviewed entries).

Sub-pathway: precorrin-2 from uroporphyrinogen III
Step 1 of 1: uroporphyrinogen-III C-methyltransferase (EC 2.1.1.107); precorrin-2 dehydrogenase (EC 1.3.1.76). Genes: CBER1_04316 (A0A2S6CJ92)
  uroporphyrinogen III + 2 S-adenosyl-L-methionine = precorrin-2 + 2 S-adenosyl-L-homocysteine + H(+) [RHEA:32459]
  precorrin-2 + NAD(+) = sirohydrochlorin + NADH + 2 H(+) [RHEA:15613]

Sub-pathway: sirohydrochlorin from precorrin-2
Step 1 of 1: precorrin-2 dehydrogenase (EC 1.3.1.76). Genes: CBER1_00511 (A0A2S6CBJ1)
  precorrin-2 + NAD(+) = sirohydrochlorin + NADH + 2 H(+) [RHEA:15613]

Pathway: siroheme biosynthesis (porphyrin-containing compound metabolism) in Cercospora berteroae.
